# Butanoate metabolism - Sinorhizobium kummerowiae
KEGG pathway skm00650
Organism: Sinorhizobium kummerowiae (Prokaryotes > Bacteria > Alphaproteobacteria > Sinorhizobium)
Genes are placed on KEGG's reference pathway by orthology. The organism may not use every step.
Class: Metabolism > Carbohydrate metabolism

GABA (gamma-Aminobutyrate) shunt (module M00027, partly present):
(1) L-Glutamate => 4-Aminobutanoate. Reaction R00261. No gene is listed for this step.
(2) 4-Aminobutanoate <=> Succinate semialdehyde. 4-Aminobutanoate + 2-Oxoglutarate <=> Succinate semialdehyde + L-Glutamate (R01648, EC 2.6.1.19). Catalysed by 4-aminobutyrate aminotransferase: PZL22_000111, PZL22_002885. Alternatively: 4-Aminobutanoate + Pyruvate <=> Succinate semialdehyde + L-Alanine (R10178, EC 2.6.1.96). Catalysed by 4-aminobutyrate---pyruvate transaminase: PZL22_001143.
(3) Succinate semialdehyde => Succinate. Succinate semialdehyde + NAD+ + H2O <=> Succinate + NADH + H+ (R00713, EC 1.2.1.16). Catalysed by succinate-semialdehyde dehydrogenase / glutarate-semialdehyde dehydrogenase: PZL22_000017, PZL22_000110, PZL22_001142, gabD (PZL22_003624), PZL22_005230, PZL22_005787, PZL22_006132. Alternatively: Succinate semialdehyde + NADP+ + H2O <=> Succinate + NADPH + H+ (R00714, EC 1.2.1.16, 1.2.1.79). Catalysed by succinate-semialdehyde dehydrogenase / glutarate-semialdehyde dehydrogenase: PZL22_000017, PZL22_000110, PZL22_001142, gabD, PZL22_005230, PZL22_005787, PZL22_006132.

Ketone body biosynthesis, acetyl-CoA => acetoacetate/3-hydroxybutyrate/acetone (module M00088, partly present):
(1) Acetyl-CoA <=> Acetoacetyl-CoA. 2 Acetyl-CoA <=> CoA + Acetoacetyl-CoA (R00238, EC 2.3.1.9). Catalysed by acetyl-CoA C-acetyltransferase: PZL22_000435, PZL22_001906, PZL22_003536, PZL22_004138, PZL22_004497, PZL22_004992.
(2) Acetoacetyl-CoA + Acetyl-CoA => (S)-3-Hydroxy-3-methylglutaryl-CoA. Reaction R01978. No gene is listed for this step.
(3) (S)-3-Hydroxy-3-methylglutaryl-CoA => Acetoacetate + Acetyl-CoA. (S)-3-Hydroxy-3-methylglutaryl-CoA <=> Acetyl-CoA + Acetoacetate (R01360, EC 4.1.3.4). Catalysed by hydroxymethylglutaryl-CoA lyase: PZL22_001372.
(4) Acetoacetate <=> (R)-3-Hydroxybutanoate. (R)-3-Hydroxybutanoate + NAD+ <=> Acetoacetate + NADH + H+ (R01361, EC 1.1.1.30). Catalysed by 3-hydroxybutyrate dehydrogenase: PZL22_000379.
(5) From the product of step 3: Acetoacetate => Acetone. Reaction R01366. No gene is listed for this step.

Further reactions:
  Acetoacetate => Acetoacetyl-CoA. ATP + Acetoacetate + CoA <=> AMP + Diphosphate + Acetoacetyl-CoA (R01357, EC 6.2.1.16). Catalysed by acetoacetyl-CoA synthetase: PZL22_004319.
  Succinate <=> Fumarate. Quinone + Succinate <=> Hydroquinone + Fumarate (R02164, EC 1.3.5.1). Catalysed by succinate dehydrogenase flavoprotein subunit: sdhA (PZL22_003392); succinate dehydrogenase iron-sulfur subunit: PZL22_003391; succinate dehydrogenase cytochrome b subunit: sdhC (PZL22_003394); succinate dehydrogenase membrane anchor subunit: sdhD (PZL22_003393).
  (R)-Malate <=> Pyruvate. (R)-Malate + NAD+ <=> Pyruvate + CO2 + NADH + H+ (R00215, EC 1.1.1.83). Catalysed by tartrate dehydrogenase/decarboxylase / D-malate dehydrogenase: PZL22_005229.
  Pyruvate => (S)-2-Acetolactate. (S)-2-Acetolactate + CO2 <=> 2 Pyruvate (R00226, EC 2.2.1.6). Catalysed by acetolactate synthase I/II/III large subunit: PZL22_002447, PZL22_002542, PZL22_004171, PZL22_006226; acetolactate synthase I/III small subunit: ilvN (PZL22_002446).
  Crotonoyl-CoA <=> (S)-3-Hydroxybutanoyl-CoA. (S)-3-Hydroxybutanoyl-CoA <=> Crotonoyl-CoA + H2O (R03026, EC 4.2.1.150, 4.2.1.17). Catalysed by enoyl-CoA hydratase: PZL22_003983; short-chain-enoyl-CoA hydratase: PZL22_002618, PZL22_003573, PZL22_004968; 3-hydroxyacyl-CoA dehydrogenase / enoyl-CoA hydratase / 3-hydroxybutyryl-CoA epimerase: PZL22_004137.
  (S)-3-Hydroxybutanoyl-CoA <=> Acetoacetyl-CoA. (S)-3-Hydroxybutanoyl-CoA + NAD+ <=> Acetoacetyl-CoA + NADH + H+ (R01975, EC 1.1.1.35). Catalysed by 3-hydroxyacyl-CoA dehydrogenase / enoyl-CoA hydratase / 3-hydroxybutyryl-CoA epimerase: PZL22_004137; 3-hydroxyacyl-CoA dehydrogenase: PZL22_000755.
  (S)-3-Hydroxybutanoyl-CoA <=> Acetoacetyl-CoA. (S)-3-Hydroxybutanoyl-CoA + NADP+ <=> Acetoacetyl-CoA + NADPH + H+ (R01976, EC 1.1.1.157). Catalysed by 3-hydroxybutyryl-CoA dehydrogenase: PZL22_002948.
  (S)-3-Hydroxybutanoyl-CoA <=> (R)-3-Hydroxybutanoyl-CoA (R03276, EC 5.1.2.3). Catalysed by 3-hydroxyacyl-CoA dehydrogenase / enoyl-CoA hydratase / 3-hydroxybutyryl-CoA epimerase: PZL22_004137.
  (R)-3-Hydroxybutanoyl-CoA <=> Acetoacetyl-CoA. (R)-3-Hydroxybutanoyl-CoA + NADP+ <=> Acetoacetyl-CoA + NADPH + H+ (R01977, EC 1.1.1.36). Catalysed by acetoacetyl-CoA reductase: PZL22_003535.
  (R)-3-Hydroxybutanoyl-CoA <=> Poly-beta-hydroxybutyrate. n (R)-3-Hydroxybutanoyl-CoA <=> Poly-beta-hydroxybutyrate + n CoA (R04254, EC 2.3.1.304). Catalysed by poly[(R)-3-hydroxyalkanoate] polymerase subunit PhaC: phaC (PZL22_001978).
  Poly-beta-hydroxybutyrate <=> (R)-3-((R)-3-Hydroxybutanoyloxy)butanoate. Poly-beta-hydroxybutyrate + H2O <=> Poly[(R)-3-hydroxybutanoate]x + (R)-3-((R)-3-Hydroxybutanoyloxy)butanoate (R05118, EC 3.1.1.75). Catalysed by poly(3-hydroxybutyrate) depolymerase: phaZ (PZL22_003634).
  Maleic acid <=> Fumarate (R01087, EC 5.2.1.1). Catalysed by maleate isomerase: eutA (PZL22_001193).
  2-Hydroxyglutarate <=> 2-Hydroxyglutaryl-CoA. Acetyl-CoA + 2-Hydroxyglutarate <=> Acetate + 2-Hydroxyglutaryl-CoA (R04000, EC 2.8.3.12). Catalysed by glutaconate CoA-transferase, subunit A: PZL22_000705; glutaconate CoA-transferase, subunit B: PZL22_000706.

Compounds on the reference map, across all species:
Pyruvate; Acetyl-CoA; L-Glutamate; 2-Oxoglutarate; Succinate; Succinyl-CoA; Fumarate; Methanol; Butanoyl-CoA; Acetoacetate; Acetone; Succinate semialdehyde; Butanoic acid; Acetoacetyl-CoA; 4-Aminobutanoate; (S)-3-Hydroxy-3-methylglutaryl-CoA; (R)-Malate; Diacetyl; (R)-Acetoin; Crotonoyl-CoA; 4-Hydroxybutanoic acid; (R)-3-Hydroxybutanoate; (S)-3-Hydroxybutanoyl-CoA; Maleic acid; Butanal; (S)-Acetoin; Propan-2-ol; Vinylacetyl-CoA; Glutaconyl-1-CoA; Butanoylphosphate; 2-Hydroxyglutarate; (R,R)-Butane-2,3-diol; (S,S)-Butane-2,3-diol; 2-Hydroxyglutaryl-CoA; (R)-3-Hydroxybutanoyl-CoA; (R)-3-((R)-3-Hydroxybutanoyloxy)butanoate; (S)-2-Acetolactate; 1-Butanol; Poly-beta-hydroxybutyrate; 3-Butynoate; 3-Butyn-1-al; 3-Butyn-1-ol; 4-Hydroxybutyryl-CoA; Methyl acetate; meso-2,3-Butanediol; Propane; Butane

Related pathways:
  Glycolysis / Gluconeogenesis; Citrate cycle (TCA cycle); Alanine, aspartate and glutamate metabolism; Arginine and proline metabolism; Pyruvate metabolism; Vitamin B6 metabolism
